Isopentenyl diphosphate biosynthesis via mevalonate pathway in Dorcoceras hygrometricum

Class: Isoprenoid biosynthesis. Proteins placed by automatic annotation (unreviewed entries).

Other members. Genes: F511_10567 (A0A2Z7CHE8)
